Nitrogen metabolism - Staphylococcus argenteus
KEGG pathway suh00910
Organism: Staphylococcus argenteus (Prokaryotes > Bacteria > Bacilli > Staphylococcus)
Projected from a reference pathway through KEGG orthologs, so not all of it need apply to this organism.
Class: Metabolism > Energy metabolism

The biological process of the nitrogen cycle is a complex interplay among different microorganisms catalyzing different reactions, where nitrogen is found in various oxidation states ranging from +5 in nitrate to -3 in ammonia. The core nitrogen cycle involves four reduction pathways and two oxidation pathways. Nitrogen fixation is the process of reducing atmospheric molecular nitrogen to ammonia, a biologically useful reduced form incorporated into amino acids and other vital compounds. The ability of fixing atmospheric nitrogen by the nitrogenase enzyme complex is present in restricted prokaryotes (diazotrophs). The other reduction pathways are assimilatory nitrate reduction and dissimilatory nitrate reduction both for conversion to ammonia, and denitrification. Denitrification is a respiration in which nitrate or nitrite is reduced as a terminal electron acceptor under low oxygen or anoxic conditions, producing gaseous nitrogen compounds (N2, NO and N2O) to the atmosphere. The two oxidation pathways are nitrification and anaerobic ammonium oxidation (anammox). Nitrification is the oxidation of ammonia (NH3) with oxygen into nitrite followed by the oxidation of nitrite into nitrate. The first step is performed by ammonia-oxidizing microorganisms (e.g., Nitrosomonas and Nitrosococcus) and the second step by nitrite-oxidizing microorganisms (e.g., Nitrobacter). Anammox is a biochemical process of oxidizing ammonium (NH4+) into dinitrogen gas (N2) using nitrite as an electron acceptor. It occurs in the anammoxosome, a membrane bound compartment inside the cytoplasm, of anammox bacteria (e.g., Planctomycetes).

## Assimilatory nitrate reduction, nitrate => ammonia (module M00531, partly present)
1) Nitrate <=> Nitrite. Nitrite + Acceptor + H2O <=> Nitrate + Reduced acceptor (R00798, EC 1.7.99.-). Catalysed by nitrate reductase / nitrite oxidoreductase, alpha subunit: SAMSHR1132_22250; nitrate reductase / nitrite oxidoreductase, beta subunit: SAMSHR1132_22240; nitrate reductase gamma subunit: SAMSHR1132_22220.
2) Nitrite => Ammonia. Ammonia + 3 NAD+ + 2 H2O <=> Nitrite + 3 NADH + 3 H+ (R00787, EC 1.7.1.4). Catalysed by nitrite reductase [NAD(P)H] small subunit: SAMSHR1132_22270; nitrite reductase [NAD(P)H] large subunit: SAMSHR1132_22280. Alternatively: Ammonia + 3 NADP+ + 2 H2O <=> Nitrite + 3 NADPH + 3 H+ (R00789, EC 1.7.1.4). Catalysed by nitrite reductase [NAD(P)H] small subunit: SAMSHR1132_22270; nitrite reductase [NAD(P)H] large subunit: SAMSHR1132_22280.

## Further reactions
- Nitrate => Nitrite. Nitrate + Hydroquinone <=> Nitrite + Quinone + H2O (R09497, EC 1.7.5.1). Catalysed by nitrate reductase / nitrite oxidoreductase, alpha subunit: SAMSHR1132_22250; nitrate reductase / nitrite oxidoreductase, beta subunit: SAMSHR1132_22240; nitrate reductase gamma subunit: SAMSHR1132_22220.
- Carbamoyl phosphate => Carbamate. ATP + Carbamate <=> ADP + Carbamoyl phosphate (R01395, EC 2.7.2.2). Catalysed by carbamate kinase: SAMSHR1132_10110, SAMSHR1132_24560.
- Ammonia => L-Glutamine. ATP + L-Glutamate + Ammonia <=> ADP + Orthophosphate + L-Glutamine (R00253, EC 6.3.1.2). Catalysed by glutamine synthetase: SAMSHR1132_11510.
- L-Glutamate <=> Ammonia. L-Glutamate + NAD+ + H2O <=> 2-Oxoglutarate + Ammonia + NADH + H+ (R00243, EC 1.4.1.2). Catalysed by glutamate dehydrogenase: SAMSHR1132_08100.
- L-Glutamate <=> Ammonia. L-Glutamate + NADP+ + H2O <=> 2-Oxoglutarate + Ammonia + NADPH + H+ (R00248, EC 1.4.1.13). Catalysed by glutamate synthase (NADPH) large chain: SAMSHR1132_04160; glutamate synthase (NADPH) small chain: SAMSHR1132_04170.
- L-Glutamine => L-Glutamate. 2 L-Glutamate + NADP+ <=> L-Glutamine + 2-Oxoglutarate + NADPH + H+ (R00114, EC 1.4.1.13). Catalysed by glutamate synthase (NADPH) large chain: SAMSHR1132_04160; glutamate synthase (NADPH) small chain: SAMSHR1132_04170.
- 2-Nitropropane => Nitrite. Ethylnitronate + Oxygen + Reduced FMN <=> Acetaldehyde + Nitrite + FMN + H2O (R00025, EC 1.13.12.16). Catalysed by nitronate monooxygenase: SAMSHR1132_07730.
